Organism: Chitinophaga ginsengisoli. Proteins placed by automatic annotation (unreviewed entries).

Member: glycine hydroxymethyltransferase (EC 2.1.2.1). Genes: glyA (CLV42_103485, A0A2P8GHQ4)
  (6R)-5,10-methylene-5,6,7,8-tetrahydrofolate + glycine + H2O = (6S)-5,6,7,8-tetrahydrofolate + L-serine [RHEA:15481]
Member: methylenetetrahydrofolate reductase (NADH) (EC 1.5.1.54); methylenetetrahydrofolate reductase [NAD(P)H] (EC 1.5.1.20). Genes: CLV42_101418 (A0A2P8GNX1)
  (6S)-5-methyl-5,6,7,8-tetrahydrofolate + NAD(+) = (6R)-5,10-methylene-5,6,7,8-tetrahydrofolate + NADH + H(+) [RHEA:19821]
Member: methenyltetrahydrofolate cyclohydrolase (EC 3.5.4.9); methylenetetrahydrofolate dehydrogenase (NADP(+)) (EC 1.5.1.5). Genes: folD (CLV42_10374, A0A2P8GGI5)
  (6R)-5,10-methenyltetrahydrofolate + H2O = (6R)-10-formyltetrahydrofolate + H(+) [RHEA:23700]
  (6R)-5,10-methylene-5,6,7,8-tetrahydrofolate + NADP(+) = (6R)-5,10-methenyltetrahydrofolate + NADPH [RHEA:22812]

Pathway: tetrahydrofolate interconversion (one-carbon metabolism) in Chitinophaga ginsengisoli.
